One subsystem of Lactobacillus gorillae strain KZ01(T)=JCM19575(T)=DSM28356(T) (Tjmoutinho/Lactobacillus), a genome-scale metabolic model of Limosilactobacillus gorillae: 4 reactions and 5 genes.
The model file names no subsystems; reactions are grouped by the subsystem or pathway that their identifiers have in BiGG, VMH, KEGG or MetaCyc, so a group may be only a fragment of its pathway.

- dTDPglucose → H2O + dTDP-4-oxo-6-deoxy-D-glucose in the cytosol. dTDPglucose 4,6-hydro-lyase (EC 4.2.1.46), encoded by 1450649_._3_._peg_._1185.
- H2O + Inositol 3-phosphate → Phosphate + L-Inositol in the cytosol. 1D-myo-Inositol 3-phosphate phosphohydrolase (EC 3.1.3.25), encoded by 1450649_._3_._peg_._315.
- ATP + Streptomycin ⇌ ADP + Streptomycin 6-phosphate in the cytosol. ATP:streptomycin 6-phosphotransferase (EC 2.7.1.72), encoded by 1450649_._3_._peg_._1260 or 1450649_._3_._peg_._273.
- ATP + D-Glucose ⇌ ADP + H+ + D-glucose-6-phosphate in the cytosol. ATP:D-glucose 6-phosphotransferase (EC 2.7.1.1, 2.7.1.2), encoded by 1450649_._3_._peg_._697.

Subsystem: Streptomycin biosynthesis